One subsystem of AGORA2 Neofamilia massiliensis DSM 100639, a genome-scale metabolic model of Neofamilia massiliensis DSM 100639, version 2.01: 8 reactions and 4 genes.
Reactions are grouped by the subsystem they have in other AGORA2 strains.

1. acyl-carrier protein synthase, EC 2.7.8.7
   apoprotein + CoA → acyl carrier protein + H+ + adenosine 3,5-bismonophosphate(4-)  (cytoplasm)

2. Pantothenate Kinase, EC 2.7.1.33
   ATP + (R)-Pantothenate → D-4-Phosphopantothenate + ADP + H+  (cytoplasm)
   Genes: BN2667_RS06675

3. Phosphopantothenate-Cysteine Ligase, EC 6.3.2.-, 6.3.2.5
   D-4-Phosphopantothenate + ATP + L-cysteine → N-((R)-4-Phosphopantothenoyl)-L-cysteine + AMP + H+ + Diphosphate  (cytoplasm)
   Genes: BN2667_RS06665

4. Phosphopantothenoylcysteine Decarboxylase, EC 4.1.1.36
   N-((R)-4-Phosphopantothenoyl)-L-cysteine + H+ → CO2 + Pantetheine 4-phosphate  (cytoplasm)
   Genes: BN2667_RS06665

5. Phosphopantetheine Adenylyltransferase (Ec 2.7.7.3)
   ATP + H+ + Pantetheine 4-phosphate → Dephospho-CoA + Diphosphate  (cytoplasm)
   Genes: BN2667_RS04235

6. Dephospho Coenzyme A Kinase, EC 2.7.1.24
   ATP + Dephospho-CoA → ADP + CoA + H+  (cytoplasm)
   Genes: BN2667_RS03900

7. ATP:Pantothenate 4-Phosphotransferase, EC 2.7.1.33
   ATP + pantetheine ⇌ ADP + H+ + Pantetheine 4-phosphate  (cytoplasm)
   Genes: BN2667_RS06675

8. (R)-4-Phosphopantothenate:L-Cysteine Ligase Ec:6.3.2.5
   D-4-Phosphopantothenate + CTP + L-cysteine → N-((R)-4-Phosphopantothenoyl)-L-cysteine + CMP + H+ + Diphosphate  (cytoplasm)
   Genes: BN2667_RS06665

Subsystem: CoA synthesis